A KEGG organism pathway
Organism: Tauraco erythrolophus (red-crested turaco) (Eukaryotes > Animals > Birds > other Neoaves)
Derived from the reference map by orthology, which does not show that the pathway is active here.
Only part of this genome's gene assignments is listed here.

## Reactions
beta-Carotene => Retinal. beta-Carotene + Oxygen <=> 2 Retinal (R00032, EC 1.13.11.63). Catalysed by beta-carotene 15,15'-dioxygenase: BCO1 (104383740).
Retinal => Retinoate. Retinal + NAD+ + H2O <=> Retinoate + NADH + H+ (R02123, EC 1.2.1.36). Catalysed by retinal dehydrogenase: 104370442, ALDH1A2 (104373471), ALDH1A1 (104375900), ALDH1A3 (104380795).
Retinoate => all-trans-Retinoyl-beta-glucuronide. Retinoate + UDP-glucuronate <=> all-trans-Retinoyl-beta-glucuronide + UDP (R02902, EC 2.4.1.17). Catalysed by glucuronosyltransferase: 104371595, 104371611, 104371619, 104375652, 104376654.
Retinoate => all-trans-18-Hydroxyretinoic acid. Retinoate + [Reduced NADPH---hemoprotein reductase] + Oxygen <=> all-trans-18-Hydroxyretinoic acid + [Oxidized NADPH---hemoprotein reductase] + H2O (R08390, EC 1.14.14.1, 1.14.14.-). Catalysed by cytochrome P450 family 2 subfamily C: 104374656; cytochrome P450 family 3 subfamily A: 104382772; cytochrome P450 family 26 subfamily A: CYP26A1 (104376807); cytochrome P450 family 26 subfamily B: CYP26B1 (104375776); cytochrome P450 family 26 subfamily C: CYP26C1 (104374802).
Retinoate => all-trans-5,6-Epoxyretinoic acid. Retinoate + NADPH + H+ + Oxygen <=> all-trans-5,6-Epoxyretinoic acid + NADP+ + H2O (R08391, EC 1.14.14.1). Catalysed by cytochrome P450 family 3 subfamily A: 104382772.
Retinoate => all-trans-4-Hydroxyretinoic acid. Retinoate + [Reduced NADPH---hemoprotein reductase] + Oxygen <=> all-trans-4-Hydroxyretinoic acid + [Oxidized NADPH---hemoprotein reductase] + H2O (R08392, EC 1.14.14.1, 1.14.14.-). Catalysed by cytochrome P450 family 2 subfamily C: 104374656; cytochrome P450 family 3 subfamily A: 104382772; cytochrome P450 family 26 subfamily A: CYP26A1; cytochrome P450 family 26 subfamily B: CYP26B1; cytochrome P450 family 26 subfamily C: CYP26C1.
Retinal => Retinoate. Retinal + Oxygen + H2O <=> Retinoate + Hydrogen peroxide (R02125, EC 1.2.3.1). Catalysed by aldehyde oxidase: AOX1 (104376000).
11-cis-Retinal <=> 11-cis-Retinol. 11-cis-Retinol + NAD+ <=> 11-cis-Retinal + NADH + H+ (R03048, EC 1.1.1.-). Catalysed by retinol dehydrogenase 10: RDH10 (104382783).
11-cis-Retinal <=> 11-cis-Retinol. 11-cis-Retinol + NADP+ <=> 11-cis-Retinal + NADPH + H+ (R08380, EC 1.1.1.-). Catalysed by retinol dehydrogenase 10: RDH10.
9-cis-Retinal => 9-cis-Retinoic acid. 9-cis-Retinal + Oxygen + H2O <=> 9-cis-Retinoic acid + Hydrogen peroxide (R08384, EC 1.2.3.1). Catalysed by aldehyde oxidase: AOX1.
9-cis-Retinal => 9-cis-Retinoic acid. 9-cis-Retinal + NAD+ + H2O <=> 9-cis-Retinoic acid + NADH + H+ (R08385, EC 1.2.1.36). Catalysed by retinal dehydrogenase: 104370442, ALDH1A2, ALDH1A1, ALDH1A3.
9-cis-Retinol <=> 9-cis-Retinal. 9-cis-Retinol + NADP+ <=> 9-cis-Retinal + NADPH + H+ (R08383, EC 1.1.1.-). Catalysed by retinol dehydrogenase 12: 104371077.
Retinol <=> Retinal. Retinol + NAD+ <=> Retinal + NADH + H+ (R02124, EC 1.1.1.1, 1.1.1.105). Catalysed by S-(hydroxymethyl)glutathione dehydrogenase / alcohol dehydrogenase: ADH5 (104382488); alcohol dehydrogenase 1/7: 104370753, 104378560, 104383910; all-trans-retinol dehydrogenase (NAD+): 104369947, SDR16C5 (104371018); dehydrogenase/reductase SDR family member 7C: DHRS7C (104375297).
Retinyl ester => Retinol. Retinyl palmitate + H2O <=> Retinol + Hexadecanoic acid (R02368, EC 3.1.1.-). Catalysed by patatin-like phospholipase domain-containing protein 4: PNPLA4 (104382929).
Retinol => all-trans-13,14-Dihydroretinol. all-trans-13,14-Dihydroretinol + Acceptor <=> Retinol + Reduced acceptor (R07163, EC 1.3.99.23). Catalysed by all-trans-retinol 13,14-reductase: RETSAT (104378302).
Retinol <=> Retinal. Retinol + NADP+ <=> Retinal + NADPH + H+ (R08379, EC 1.1.1.300, 1.1.1.-). Catalysed by short-chain dehydrogenase/reductase 3: DHRS3 (104381116); retinol dehydrogenase 8: 104370483; retinol dehydrogenase 10: RDH10; retinol dehydrogenase 12: 104371077.
Retinyl ester => 11-cis-Retinol. Retinyl ester + H2O <=> 11-cis-Retinol + Fatty acid (R08388, EC 3.1.1.64). Catalysed by retinoid isomerohydrolase / lutein isomerase: RPE65 (104376254).
Retinol => all-trans-3,4-Didehydroretinol. Retinol + 2 Reduced adrenal ferredoxin + 2 H+ + Oxygen <=> all-trans-3,4-Didehydroretinol + 2 Oxidized adrenal ferredoxin + 2 H2O (R11952, EC 1.14.19.53). Catalysed by all-trans-retinol 3,4-desaturase: CYP27C1 (104377354).

The pathway described above: Retinol metabolism - Tauraco erythrolophus (red-crested turaco)
KEGG pathway teo00830
Class: Metabolism > Metabolism of cofactors and vitamins
